Adenosylcobalamin biosynthesis in Pantoea latae

Class: Cofactor biosynthesis. Proteins placed by automatic annotation (unreviewed entries).

Sub-pathway: adenosylcobalamin from cob(II)yrinate a,c-diamide
Step 2 of 7: corrinoid adenosyltransferase (EC 2.5.1.17). Genes: B2J69_07985 (A0A1V9DLM5)
  2 cob(II)yrinate a,c diamide + reduced [electron-transfer flavoprotein] + 2 ATP = 2 adenosylcob(III)yrinate a,c-diamide + 2 triphosphate + oxidized [electron-transfer flavoprotein] + 3 H(+) [RHEA:11528]
  2 cob(II)alamin + reduced [electron-transfer flavoprotein] + 2 ATP = 2 adenosylcob(III)alamin + 2 triphosphate + oxidized [electron-transfer flavoprotein] + 3 H(+) [RHEA:28671]

Sub-pathway: precorrin-2 from uroporphyrinogen III
Step 1 of 1: uroporphyrinogen-III C-methyltransferase (EC 2.1.1.107); precorrin-2 dehydrogenase (EC 1.3.1.76); sirohydrochlorin ferrochelatase (EC 4.99.1.4). Genes: cysG (B2J69_17695, A0A1V9DCN3), cysG (B2J69_03870, A0A1V9DP76)
  uroporphyrinogen III + 2 S-adenosyl-L-methionine = precorrin-2 + 2 S-adenosyl-L-homocysteine + H(+) [RHEA:32459]
  precorrin-2 + NAD(+) = sirohydrochlorin + NADH + 2 H(+) [RHEA:15613]
  siroheme + 2 H(+) = sirohydrochlorin + Fe(2+) [RHEA:24360]
